Complex: Predicted complex ADAMTS15-ADAMTS17-C1QTNF7-CCL3 and others
Organism: Homo sapiens
Complex Portal accession: CPX-10795

Components:
FKTN (Ribitol-5-phosphate transferase FKTN, UniProt O75072)
SLIT3 (Slit homolog 3 protein, UniProt O75094)
PRSS23 (Serine protease 23, UniProt O95084)
HOXC6 (Homeobox protein Hox-C6, UniProt P09630)
CCL3 (C-C motif chemokine 3, UniProt P10147)
VCAN (Versican core protein, UniProt P13611)
MYOM2 (Myomesin-2, UniProt P54296)
EMX1 (Homeobox protein EMX1, UniProt Q04741)
SEMA3F (Semaphorin-3F, UniProt Q13275)
ENPP2 (Autotaxin, UniProt Q13822)
NDNF (Protein NDNF, UniProt Q8TB73)
ADAMTS17 (A disintegrin and metalloproteinase with thrombospondin motifs 17, UniProt Q8TE56)
ADAMTS15 (A disintegrin and metalloproteinase with thrombospondin motifs 15, UniProt Q8TE58)
C1QTNF7 (Complement C1q tumor necrosis factor-related protein 7, UniProt Q9BXJ2)
HS3ST3B1 (Heparan sulfate glucosamine 3-O-sulfotransferase 3B1, UniProt Q9Y662)

hu.MAP: huMAP3_12644.1
Evidence: machine learning method evidence used in automatic assertion (ECO:0008004)